AGORA2 Dietzia cinnamea P4: Inositol phosphate metabolism
Organism: Dietzia cinnamea P4
4 reactions and 2 genes.

1. Myo-inositol-1-phosphate isomerase (MI1PI), EC 5.5.1.4
   1D-myo-inositol 1-phosphate(2-) <-> D-Glucose 6-phosphate  (cytosol)
   Genes: g.28335.CDS.1774

2. Myo-Inositol 1-Phosphatase (MI1PP), EC 3.1.3.25
   H2O + 1D-myo-inositol 1-phosphate(2-) -> myo-inositol + phosphate  (cytosol)
   Genes: g.28335.CDS.1923

3. Myo-Inositol 3-Phosphatase (MI3PP), EC 3.1.3.25
   H2O + 1D-myo-inositol 3-phosphate(2-) -> myo-inositol + phosphate  (cytosol)
   Genes: g.28335.CDS.1923

4. Myo-Inositol 4-Phosphatase (MI4PP), EC 3.1.3.25
   H2O + 1D-myo-inositol 4-phosphate(2-) -> myo-inositol + phosphate  (cytosol)
   Genes: g.28335.CDS.1923